Coenzyme metabolism > prenylquinone biosynthesis > ubiquinone biosynthesis > accessory protein activities
Manihot esculenta, MapMan bin assignment (MapMan store resource 540)

Identifier: 7.8.3.5
Parent bin: Coenzyme metabolism > prenylquinone biosynthesis > ubiquinone biosynthesis
Child terms with annotated genes: Coenzyme metabolism > prenylquinone biosynthesis > ubiquinone biosynthesis > accessory protein activities > accessory protein (COQ4) (1); Coenzyme metabolism > prenylquinone biosynthesis > ubiquinone biosynthesis > accessory protein activities > ABC1-type kinase (COQ8) (1); Coenzyme metabolism > prenylquinone biosynthesis > ubiquinone biosynthesis > accessory protein activities > accessory protein (COQ9) (1)

Coenzyme metabolism > prenylquinone biosynthesis > ubiquinone biosynthesis > accessory protein activities > accessory protein (COQ4) (1):
- LOC110614260 (ubiquinone biosynthesis protein COQ4 homolog, mitochondrial)

Coenzyme metabolism > prenylquinone biosynthesis > ubiquinone biosynthesis > accessory protein activities > ABC1-type kinase (COQ8) (1):
LOC110616228

Coenzyme metabolism > prenylquinone biosynthesis > ubiquinone biosynthesis > accessory protein activities > accessory protein (COQ9) (1):
- LOC110612028 (ubiquinone biosynthesis protein COQ9-B, mitochondrial)
